Nitrogen metabolism in Nematostella vectensis
Subsystem of Path2Models BMID000000140638, a genome-scale metabolic model of Nematostella vectensis. It holds 5 reactions and 4 genes.
The model assigns no subsystems; reactions are grouped by the KEGG pathway of their KEGG reaction, so a group may be only a fragment of its pathway. Arrows are two-way because the pipeline did not curate directions.

1. L-Glutamate:ammonia ligase (ADP-forming) (MNXR32767_i), EC 6.3.1.2
   H(+) + L-glutamine zwitterion + ADP + phosphate <=> NH4(+) + ATP + L-glutamate  (intracellular)
   Genes: NEMVE_v1g243257

2. L-Glutamate:NADP+ oxidoreductase (transaminating) (MNXR31609_i), EC 1.4.1.13
   H(+) + 2-oxoglutarate + L-glutamine zwitterion + NADPH <=> NADP(+) + 2 L-glutamate  (intracellular)
   Genes: NEMVE_v1g168875 or NEMVE_v1g169502 or NEMVE_v1g243194

3. L-glutamate:NAD+ oxidoreductase (transaminating) (MNXR31608_i), EC 1.4.1.14
   H(+) + NADH(2-) + 2-oxoglutarate + L-glutamine zwitterion <=> NAD(+) + 2 L-glutamate  (intracellular)
   Genes: NEMVE_v1g168875 or NEMVE_v1g169502 or NEMVE_v1g243194

4. L-glutamate:NAD+ oxidoreductase (deaminating) (MNXR32818_i), EC 1.4.1.2, 1.4.1.3, 1.4.1.4
   H2O + NAD(+) + L-glutamate <=> H(+) + NADH(2-) + NH4(+) + 2-oxoglutarate  (intracellular)
   Genes: NEMVE_v1g169502 or NEMVE_v1g243194 or NEMVE_v1g168875

5. L-Glutamate:NADP+ oxidoreductase (deaminating) (MNXR33333_i), EC 1.4.1.13, 1.4.1.2, 1.4.1.3, 1.4.1.4
   H2O + NADP(+) + L-glutamate <=> H(+) + NH4(+) + 2-oxoglutarate + NADPH  (intracellular)
   Genes: NEMVE_v1g169502 or NEMVE_v1g243194 or NEMVE_v1g168875

Genes: NEMVE_v1g168875, NEMVE_v1g169502, NEMVE_v1g243194, NEMVE_v1g243257